Galactose metabolism - Acidisarcina polymorpha
KEGG pathway abas00052
Organism: Acidisarcina polymorpha (Prokaryotes > Bacteria > Acidobacteriota > Acidisarcina)
Projected from a reference pathway through KEGG orthologs, so not all of it need apply to this organism.
Class: Metabolism > Carbohydrate metabolism

Galactose degradation, Leloir pathway, galactose => alpha-D-glucose-1P (module M00632, complete in this genome):
Step 1: D-Galactose <=> alpha-D-Galactose (R10619, EC 5.1.3.3). Catalysed by aldose 1-epimerase: ACPOL_3963.
Step 2: alpha-D-Galactose => alpha-D-Galactose 1-phosphate. ATP + alpha-D-Galactose <=> ADP + alpha-D-Galactose 1-phosphate (R01092, EC 2.7.1.6). Catalysed by galactokinase: ACPOL_2467, ACPOL_4822.
Step 3: alpha-D-Galactose 1-phosphate + UDP-glucose <=> UDP-alpha-D-galactose + D-Glucose 1-phosphate. UDP-glucose + alpha-D-Galactose 1-phosphate <=> D-Glucose 1-phosphate + UDP-alpha-D-galactose (R00955, EC 2.7.7.12). Catalysed by UDPglucose--hexose-1-phosphate uridylyltransferase: ACPOL_5739.
Step 4: UDP-alpha-D-galactose <=> UDP-glucose. UDP-glucose <=> UDP-alpha-D-galactose (R00291, EC 5.1.3.2). Catalysed by UDP-glucose 4-epimerase: ACPOL_1124.

Further reactions:
* UDP-alpha-D-galactose <=> UDP-alpha-D-galactofuranose (R00505, EC 5.4.99.9). Catalysed by UDP-galactopyranose mutase: ACPOL_1888.
* D-Tagatose 6-phosphate <=> D-Tagatose 1,6-bisphosphate. D-Tagatose 6-phosphate + ATP <=> D-Tagatose 1,6-bisphosphate + ADP (R03236, EC 2.7.1.11). Catalysed by ATP-dependent phosphofructokinase / diphosphate-dependent phosphofructokinase: ACPOL_5611.
* D-Tagatose 1,6-bisphosphate <=> Glycerone phosphate + D-Glyceraldehyde 3-phosphate (R01069, EC 4.1.2.40). Catalysed by tagatose 1,6-diphosphate aldolase: ACPOL_1490; D-tagatose-1,6-bisphosphate aldolase subunit GatZ/KbaZ: ACPOL_3345.
* Lactose => alpha-D-Glucose + D-Galactose. Lactose + H2O <=> alpha-D-Glucose + D-Galactose (R01678, EC 3.2.1.23). Catalysed by beta-galactosidase: ACPOL_4369, ACPOL_2930, ACPOL_2784, ACPOL_1584, ACPOL_3285.
* alpha-D-Glucose <=> alpha-D-Glucose 6-phosphate. ATP + alpha-D-Glucose <=> ADP + alpha-D-Glucose 6-phosphate (R01786, EC 2.7.1.2). Catalysed by glucokinase: ACPOL_5348, ACPOL_1966; glucokinase: ACPOL_3414, ACPOL_3582, ACPOL_2769, ACPOL_7071.
* Galactan => D-Galactose. Galactan + H2O <=> D-Galactose + Galactan (R01105, EC 3.2.1.23). Catalysed by beta-galactosidase: ACPOL_4369, ACPOL_2930, ACPOL_2784, ACPOL_1584, ACPOL_3285; beta-galactosidase: ACPOL_2408, ACPOL_1236, ACPOL_6632.
* alpha-D-Galactosyl-(1->3)-1D-myo-inositol <=> D-Galactose + myo-Inositol. alpha-D-Galactosyl-(1->3)-1D-myo-inositol + H2O <=> myo-Inositol + D-Galactose (R01194, EC 3.2.1.22). Catalysed by alpha-galactosidase: ACPOL_4675, ACPOL_4612, ACPOL_2237, ACPOL_1588, ACPOL_1808, ACPOL_2606, ACPOL_6713, ACPOL_1747, ACPOL_0350, ACPOL_0404.
* Raffinose => Sucrose. Raffinose + H2O <=> D-Galactose + Sucrose (R01103, EC 3.2.1.22). Catalysed by alpha-galactosidase: ACPOL_4675, ACPOL_4612, ACPOL_2237, ACPOL_1588, ACPOL_1808, ACPOL_2606, ACPOL_6713, ACPOL_1747, ACPOL_0350, ACPOL_0404.
* Sucrose => D-Glucose + D-Fructose. Sucrose + H2O <=> D-Fructose + D-Glucose (R00801, EC 3.2.1.10, 3.2.1.20, 3.2.1.26). Catalysed by oligo-1,6-glucosidase: ACPOL_5097; alpha-glucosidase: ACPOL_2893, ACPOL_5597, ACPOL_1665, ACPOL_0906; beta-fructofuranosidase: ACPOL_3766.
* Raffinose => Melibiose. Raffinose + H2O <=> Melibiose + D-Fructose (R02410, EC 3.2.1.26). Catalysed by beta-fructofuranosidase: ACPOL_3766.
* Melibiose => D-Galactose + D-Glucose. Melibiose + H2O <=> D-Galactose + D-Glucose (R01101, EC 3.2.1.22). Catalysed by alpha-galactosidase: ACPOL_4675, ACPOL_4612, ACPOL_2237, ACPOL_1588, ACPOL_1808, ACPOL_2606, ACPOL_6713, ACPOL_1747, ACPOL_0350, ACPOL_0404.
* Stachyose => D-Galactose + Raffinose. Stachyose + H2O <=> Raffinose + D-Galactose (R03634, EC 3.2.1.22). Catalysed by alpha-galactosidase: ACPOL_4675, ACPOL_4612, ACPOL_2237, ACPOL_1588, ACPOL_1808, ACPOL_2606, ACPOL_6713, ACPOL_1747, ACPOL_0350, ACPOL_0404.
* Stachyose => D-Gal alpha 1->6D-Gal alpha 1->6D-Glucose. Stachyose + H2O <=> D-Gal alpha 1->6D-Gal alpha 1->6D-Glucose + D-Fructose (R03635, EC 3.2.1.26). Catalysed by beta-fructofuranosidase: ACPOL_3766.
* D-Gal alpha 1->6D-Gal alpha 1->6D-Glucose => Melibiose + D-Galactose. D-Gal alpha 1->6D-Gal alpha 1->6D-Glucose + H2O <=> D-Galactose + Melibiose (R05549, EC 3.2.1.22). Catalysed by alpha-galactosidase: ACPOL_4675, ACPOL_4612, ACPOL_2237, ACPOL_1588, ACPOL_1808, ACPOL_2606, ACPOL_6713, ACPOL_1747, ACPOL_0350, ACPOL_0404.
* D-Glucose 1-phosphate <=> UDP-glucose. UTP + D-Glucose 1-phosphate <=> Diphosphate + UDP-glucose (R00289, EC 2.7.7.9). Catalysed by UTP--glucose-1-phosphate uridylyltransferase: ACPOL_1455.
* D-Glucose 1-phosphate <=> alpha-D-Glucose 6-phosphate (R00959, EC 5.4.2.2). Catalysed by phosphoglucomutase: ACPOL_4197.
* 3-beta-D-Galactosyl-sn-glycerol <=> Glycerol + D-Galactose. 3-beta-D-Galactosyl-sn-glycerol + H2O <=> D-Galactose + Glycerol (R01104, EC 3.2.1.22). Catalysed by alpha-galactosidase: ACPOL_4675, ACPOL_4612, ACPOL_2237, ACPOL_1588, ACPOL_1808, ACPOL_2606, ACPOL_6713, ACPOL_1747, ACPOL_0350, ACPOL_0404.
* Epimelibiose <=> D-Mannose + D-Galactose. Epimelibiose + H2O <=> D-Mannose + D-Galactose (R01329, EC 3.2.1.22). Catalysed by alpha-galactosidase: ACPOL_4675, ACPOL_4612, ACPOL_2237, ACPOL_1588, ACPOL_1808, ACPOL_2606, ACPOL_6713, ACPOL_1747, ACPOL_0350, ACPOL_0404.
* Melibiitol <=> D-Sorbitol + D-Galactose. Melibiitol + H2O <=> D-Sorbitol + D-Galactose (R02926, EC 3.2.1.22). Catalysed by alpha-galactosidase: ACPOL_4675, ACPOL_4612, ACPOL_2237, ACPOL_1588, ACPOL_1808, ACPOL_2606, ACPOL_6713, ACPOL_1747, ACPOL_0350, ACPOL_0404.
* D-Galactosamine 6-phosphate => D-Tagatose 6-phosphate. D-Galactosamine 6-phosphate + H2O <=> D-Tagatose 6-phosphate + Ammonia (R08365, EC 3.5.99.-). Catalysed by D-galactosamine 6-phosphate deaminase/isomerase: ACPOL_0410.

Modules complete in this genome:
* Galactose degradation, Leloir pathway, galactose => alpha-D-glucose-1P (M00632)
* UDP-Gal biosynthesis, Gal => UDP-Gal (M00554)
* UDP-Galf biosynthesis, UDP-Glc => UDP-Galf (M01004)
